# Sulfur relay system - Coccomyxa subellipsoidea
KEGG pathway csl04122
Organism: Coccomyxa subellipsoidea (Eukaryotes > Plants > Green algae > Trebouxiophyceae)
The steps and any description are KEGG's general ones. This genome's genes are matched to them by orthology.
Class: Genetic Information Processing > Folding, sorting and degradation

[Interactions and regulation (reference wiring, genes placed by orthology)]
  COCSUDRAFT_14927 [iscS] activates COCSUDRAFT_38450 [TST].
  COCSUDRAFT_38450 [TST] activates COCSUDRAFT_36641 [MOCS3].
  COCSUDRAFT_48426 [CTU1] activates COCSUDRAFT_48204 [CTU2].
  COCSUDRAFT_14927 [iscS] activates COCSUDRAFT_36641 [MOCS3].
  COCSUDRAFT_52219 [URM1] activates COCSUDRAFT_36641 [MOCS3].
  COCSUDRAFT_38113 [MOCS2B] binds COCSUDRAFT_36641 [MOCS3] and COCSUDRAFT_12278 [MOCS2A].

[Genes]
  COCSUDRAFT_14927: cysteine desulfurase [K04487; EC 2.8.1.7]
  COCSUDRAFT_38450: rhodanese domain-containing protein [K01011; EC 2.8.1.1, 2.8.1.2]
  COCSUDRAFT_52219: ubiquitin-related modifier [K12161]
  COCSUDRAFT_36641: hypothetical protein [K11996; EC 2.7.7.80, 2.8.1.11]
  COCSUDRAFT_48426: adenine nucleotide hydrolase [K14168; EC 2.7.7.-]
  COCSUDRAFT_48204: hypothetical protein [K14169]
  COCSUDRAFT_12278: Molybdopterin converting factor, subunit 1 [K21232]
  COCSUDRAFT_38113: Molybdopterin biosynthesis MoaE [K03635; EC 2.8.1.12]
  COCSUDRAFT_37164: putative molybdenum cofactor biosynthesis pathway protein [K03637; EC 4.6.1.17]
